Neuronal System

Organism: Saccharomyces cerevisiae
Source: Reactome R-SCE-112316; GO: chemical synaptic transmission (GO:0007268)

Inferred computationally, by protein orthology, from the curated human pathway; names of forms and residue numbers follow that pathway's proteins.

Contains the pathways:
- Transmission across Chemical Synapses
- Potassium Channels

Participating genes (sub-pathways included) (14): ALD4, ALD5, ALD6, AVT1, BCY1, CAT2, GLN1, TOK1, TPK1, TPK2, TPK3, UGA1, UGA2, YPK3